AGORA2 Christensenella minuta DSM 22607: Citric acid cycle
Organism: Christensenella minuta DSM 22607
11 reactions and 9 genes.

1. aconitase (half-reaction A, Citrate hydro-lyase) (ACONTa), EC 4.2.1.3
   Citrate <=> cis-Aconitate + Water  (cytosol)
   Genes: unknown gene and BBD37_RS11925

2. aconitase (half-reaction B, Isocitrate hydro-lyase) (ACONTb), EC 4.2.1.3
   cis-Aconitate + Water <=> Isocitrate  (cytosol)
   Genes: unknown gene and BBD37_RS11925

3. isocitrate dehydrogenase NAD irreversible (ICDHxi)
   Isocitrate + Nicotinamide adenine dinucleotide => 2-Oxoglutarate + Carbon dioxide + Nicotinamide adenine dinucleotide - reduced  (cytosol)

4. isocitrate dehydrogenase (NADP) (ICDHyr), EC 1.1.1.42
   Isocitrate + Nicotinamide adenine dinucleotide phosphate <=> 2-Oxoglutarate + Carbon dioxide + Nicotinamide adenine dinucleotide phosphate - reduced  (cytosol)

5. fumarate reductase (FRD3), EC 1.3.99.1
   2-Demethylmenaquinol 8 + Fumarate => 2-Demethylmenaquinone 8 + Succinate  (cytosol)

6. fumarate reductase (FRD7), EC 1.3.99.1
   Fumarate + Ubiquinol-8 => Ubiquinone-8 + Succinate  (cytosol)

7. Fumarase (FUM), EC 4.2.1.2
   Fumarate + Water <=> L-malate  (cytosol)
   Genes: BBD37_RS05160

8. Oxaloacetate synthase, reversible (OAASr), EC 2.3.3.1, 2.3.3.3, 4.1.3.7
   Citrate + Coenzyme A + proton <=> Acetyl-CoA + Water + Oxaloacetate  (cytosol)
   Genes: BBD37_RS02915

9. phosphoenolpyruvate carboxykinase (PPCKr), EC 4.1.1.49
   ATP + Oxaloacetate <=> ADP + Carbon dioxide + Phosphoenolpyruvate  (cytosol)
   Genes: BBD37_RS06565

10. 2-oxoglutarate synthase (irreversible) (OOR2)
   Carbon dioxide + Reduced ferredoxin + Succinyl-CoA => 2-Oxoglutarate + Coenzyme A + Oxidized ferredoxin + proton  (cytosol)
   Genes: BBD37_RS05025 or BBD37_RS05035 or BBD37_RS05030 or BBD37_RS05020

11. succinyl-CoA:enzyme N6-(dihydrolipoyl)lysine S-succinyltransferase (r0556c), EC 2.3.1.61
   dihydrolipoamide + Succinyl-CoA <=> S-Succinyldihydrolipoamide + Coenzyme A  (cytosol)
   Genes: BBD37_RS10235

Genes: BBD37_RS11925, BBD37_RS05160, BBD37_RS02915, BBD37_RS05025, BBD37_RS05035, BBD37_RS05030, BBD37_RS05020, BBD37_RS06565, BBD37_RS10235